A KEGG organism pathway
Organism: Oratosquilla oratoria (Japanese mantis shrimp) (Eukaryotes > Animals > other Arthropods > Crustaceans)
Genes are placed on KEGG's reference pathway by orthology. The organism may not use every step.
Only part of this genome's gene assignments is listed here.

Reactions
Phenylpyruvate <=> L-Phenylalanine. L-Phenylalanine + 2-Oxoglutarate <=> Phenylpyruvate + L-Glutamate (R00694, EC 2.6.1.1, 2.6.1.5, 2.6.1.9). Catalysed by tyrosine aminotransferase: 143038013; histidinol-phosphate aminotransferase: 143023274; aspartate aminotransferase, cytoplasmic: 143027633; aspartate aminotransferase, mitochondrial: Got2 (143027216); bifunctional aspartate aminotransferase and glutamate/aspartate-prephenate aminotransferase: 143021043.
L-Phenylalanine => Phenethylamine. L-Phenylalanine <=> Phenethylamine + CO2 (R00699, EC 4.1.1.28). Catalysed by aromatic-L-amino-acid/L-tryptophan decarboxylase: Ddc (143018499).
Phenethylamine <=> Phenylacetaldehyde. Phenethylamine + Oxygen + H2O <=> Phenylacetaldehyde + Ammonia + Hydrogen peroxide (R02613, EC 1.4.3.4). Catalysed by monoamine oxidase: 143023970.
L-Phenylalanine => L-Tyrosine. Tetrahydrobiopterin + L-Phenylalanine + Oxygen <=> Dihydrobiopterin + L-Tyrosine + H2O (R01795, EC 1.14.16.1). Catalysed by phenylalanine-4-hydroxylase: Hn (143020388).

The pathway described above: Phenylalanine metabolism - Oratosquilla oratoria (Japanese mantis shrimp)
KEGG pathway oot00360
Class: Metabolism > Amino acid metabolism
